Thymidylate biosynthesis in Thaumasiovibrio subtropicus C4V358

Genome GCF_019703835.1 (Gammaproteobacteria); 4 of 7 orthologous groups present.

- NrdD, Anaerobic ribonucleoside-triphosphate reductase (COG1328; EC 1.1.98.6): TSUB_RS21075 (WP_087021649.1, 706 aa)
- Dut, dUTP pyrophosphatase (dUTPase) (COG0756; EC 3.6.1.23): TSUB_RS00710 (WP_087023389.1, 151 aa)
- ThyA, Thymidylate synthase (COG0207; EC 2.1.1.45): TSUB_RS02530 (WP_087016363.1, 283 aa)
- Tmk, Thymidylate kinase (COG0125; EC 2.7.4.9): TSUB_RS05460 (WP_087018168.1, 208 aa)
Not found in this genome: Dcd (COG0717), Dut2 (COG4508), ThyX (COG1351)
